EMBL GEMs Chromobacterium violaceum ATCC 12472: Pyrimidine metabolism
Organism: Chromobacterium violaceum ATCC 12472
5 reactions and 4 genes.
The model file names no subsystems; reactions are grouped by the subsystem or pathway that their identifiers have in BiGG, VMH, KEGG or MetaCyc, so a group may be only a fragment of its pathway.

1. DCMP deaminase (DCMPDA), EC 3.5.4.12
   DCMP + H+ + H2O ⇌ DUMP + Ammonium  (cytosol)
   Genes: CV_RS22510 [WP_011133682_1]

2. DCTP deaminase (DCTPD2), EC 3.5.4.13
   CTP + H+ + H2O → Ammonium + UTP  (cytosol)
   Genes: dcd [WP_011137101_1]

3. Nucleoside-triphosphatase (UTP) (NTP7), EC 3.6.1.5
   H2O + UTP → H+ + Phosphate + UDP  (cytosol)
   Genes: CV_RS22370 [WP_052278871_1]

4. ITP:cytidine 5'-phosphotransferase (ITCY), EC 2.7.1.48
   Cytidine + ITP → CMP + H+ + IDP  (cytosol)
   Genes: udk [WP_011134640_1]

5. Uridine kinase (ITP:Uridine) (URIK3), EC 2.7.1.48
   ITP + Uridine → H+ + IDP + UMP  (cytosol)
   Genes: udk [WP_011134640_1]

Genes: CV_RS22510, dcd, udk, CV_RS22370